Phosphatidylethanolamine biosynthesis in Aspergillus tanneri

Class: Phospholipid metabolism. Proteins placed by automatic annotation (unreviewed entries).

Sub-pathway: phosphatidylethanolamine from CDP-diacylglycerol
Step 2 of 2: phosphatidylserine decarboxylase (EC 4.1.1.65). Genes: PSD2 (EYZ11_003009, A0A4S3JPD4), PSD1 (EYZ11_002724, A0A4S3JS77)
  a 1,2-diacyl-sn-glycero-3-phospho-L-serine + H(+) = a 1,2-diacyl-sn-glycero-3-phosphoethanolamine + CO2 [RHEA:20828]

Not placed at a step:
Other members. Genes: EYZ11_007119 (A0A4S3JDR3)
